Pyrimidine synthesis in Eggerthella lenta 11C
Subsystem of AGORA2 Eggerthella lenta 11C, a genome-scale metabolic model of Eggerthella lenta 11C, version 2.01. It holds 9 reactions and 44 genes.

reaction | equation | compartment | EC | gene rule | PMID
CBPS: Carbamoyl-Phosphate Synthase (Glutamine-Hydrolysing) | 2 ATP + L-glutamine + H2O + Bicarbonate => 2 ADP + Carbamoyl phosphate + L-glutamate + 2 H+ + phosphate | cytosol | 6.3.5.5 | (Eggerthella_lenta_11C.CDS.1126 or Eggerthella_lenta_11C.CDS.1126_CDS) and (Eggerthella_lenta_11C.CDS.1125_CDS or Eggerthella_lenta_11C.CDS.1125) | -
ASPCT: aspartate carbamoyltransferase | L-aspartate + Carbamoyl phosphate => N-Carbamoyl-L-aspartate + H+ + phosphate | cytosol | 2.1.3.2 | (Eggerthella_lenta_11C.CDS.1120 or Eggerthella_lenta_11C.CDS.1120_CDS) or (Eggerthella_lenta_11C.CDS.2750 or Eggerthella_lenta_11C.CDS.1428_CDS or Eggerthella_lenta_11C.CDS.3302 or Eggerthella_lenta_11C.CDS.2409 or Eggerthella_lenta_11C.CDS.2417_CDS or Eggerthella_lenta_11C.CDS.1428 or Eggerthella_lenta_11C.CDS.2608_CDS or Eggerthella_lenta_11C.CDS.2750_CDS or Eggerthella_lenta_11C.CDS.3302_CDS or Eggerthella_lenta_11C.CDS.2409_CDS or Eggerthella_lenta_11C.CDS.2608 or Eggerthella_lenta_11C.CDS.2417) | -
DHORTS: Dihydroorotase | (S)-dihydroorotate + H2O <=> N-Carbamoyl-L-aspartate + H+ | cytosol | 3.5.2.3 | Eggerthella_lenta_11C.CDS.1121 or Eggerthella_lenta_11C.CDS.1121_CDS | -
CTPS2: CTP Synthase (Glutamine) | ATP + L-glutamine + H2O + UTP => ADP + CTP + L-glutamate + 2 H+ + phosphate | cytosol | 6.3.4.2 | (Eggerthella_lenta_11C.CDS.1337_CDS or Eggerthella_lenta_11C.CDS.1337) or (Eggerthella_lenta_11C.CDS.2192 or Eggerthella_lenta_11C.CDS.2192_CDS) | -
DHORD2: dihydoorotic acid dehydrogenase (quinone8) | (S)-dihydroorotate + Ubiquinone-8 => Orotate + Ubiquinol-8 | cytosol | 1.3.5.2 | (Eggerthella_lenta_11C.CDS.1133 or Eggerthella_lenta_11C.CDS.1133_CDS) and (Eggerthella_lenta_11C.CDS.1132 or Eggerthella_lenta_11C.CDS.1132_CDS) | -
OROTPT: Orotidine-5-phosphate pyrophosphate phosphoribosyltransferase | Orotate + 5-Phospho-alpha-D-ribose 1-diphosphate => Orotidine 5-phosphate + Diphosphate | cytosol | 2.4.2.10 | (Eggerthella_lenta_11C.CDS.1191 or Eggerthella_lenta_11C.CDS.1191_CDS) or (Eggerthella_lenta_11C.CDS.3221_CDS or Eggerthella_lenta_11C.CDS.630_CDS or Eggerthella_lenta_11C.CDS.3221 or Eggerthella_lenta_11C.CDS.630) | -
OMPDC: Orotidine-5-Phosphate Decarboxylase | H+ + Orotidine 5-phosphate => CO2 + UMP | cytosol | 4.1.1.23 | Eggerthella_lenta_11C.CDS.1134_CDS or Eggerthella_lenta_11C.CDS.1134 | -
DHORD5: dihydroorotic acid (menaquinone-8) | (S)-dihydroorotate + Menaquinone 8 => Menaquinol 8 + Orotate | cytosol | 1.3.5.2 | (Eggerthella_lenta_11C.CDS.1133 or Eggerthella_lenta_11C.CDS.1133_CDS) and (Eggerthella_lenta_11C.CDS.1132 or Eggerthella_lenta_11C.CDS.1132_CDS) | -
YUMPS: yUMP synthetase | alpha-D-Ribose 5-phosphate + uracil <=> H2O + Pseudouridine 5-phosphate | cytosol | 4.2.1.70 | ((Eggerthella_lenta_11C.CDS.1003 or Eggerthella_lenta_11C.CDS.1003_CDS) and (Eggerthella_lenta_11C.CDS.3013 or Eggerthella_lenta_11C.CDS.3013_CDS)) or ((Eggerthella_lenta_11C.CDS.92_CDS or Eggerthella_lenta_11C.CDS.92) and unknown genes and (Eggerthella_lenta_11C.CDS.290_CDS or Eggerthella_lenta_11C.CDS.290) and unknown gene) | -